# Trueperella pyogenes 22OD0540

Carbohydrate-active enzymes of this genome, by CAZy family (locus or protein name [GenBank protein]).
Taxonomy ID: 1661
Lineage: cellular organisms; Bacteria; Bacillati; Actinomycetota; Actinomycetes; Actinomycetales; Actinomycetaceae; Trueperella
Glycoside Hydrolases (GH) in 2 proteins

GH2
  QEV07_06470 [WZJ77478.1]
  QEV07_06875 [WZJ77555.1]